Styrene degradation - Shewanella putrefaciens CN-32
KEGG pathway spc00643
Organism: Shewanella putrefaciens CN-32 (Prokaryotes > Bacteria > other Gammaproteobacteria > Shewanella)
Derived from the reference map by orthology, which does not show that the pathway is active here.
Class: Metabolism > Xenobiotics biodegradation and metabolism

Reactions:
  Homogentisate => 4-Maleylacetoacetate. Homogentisate + Oxygen <=> 4-Maleylacetoacetate (R02519, EC 1.13.11.5). Catalysed by homogentisate 1,2-dioxygenase: Sputcn32_1671.
  4-Maleylacetoacetate <=> 4-Fumarylacetoacetate (R03181, EC 5.2.1.2). Catalysed by maleylacetoacetate isomerase: Sputcn32_1390.
  4-Fumarylacetoacetate => Fumarate + Acetoacetate. Acetoacetate + Fumarate <=> 4-Fumarylacetoacetate + H2O (R01364, EC 3.7.1.2). Catalysed by fumarylacetoacetate (FAA) hydrolase: Sputcn32_1389.
  Acrylamide => Acrylic acid. Acrylic acid + Ammonia <=> Acrylamide + H2O (R05551, EC 3.5.1.4). Catalysed by amidase: Sputcn32_2761.
  2-Phenylacetamide => Phenylacetic acid. 2-Phenylacetamide + H2O <=> Phenylacetic acid + Ammonia (R02540, EC 3.5.1.4). Catalysed by amidase: Sputcn32_2761.
